beta-Alanine metabolism - Nocardioides panacisoli
KEGG pathway npc00410
Organism: Nocardioides panacisoli (Prokaryotes > Bacteria > Actinomycetota > Nocardioides)
Genes are placed on KEGG's reference pathway by orthology. The organism may not use every step.
Class: Metabolism > Metabolism of other amino acids

## Reactions
* Propanoyl-CoA <=> Propenoyl-CoA. Propanoyl-CoA + Oxygen <=> Propenoyl-CoA + Hydrogen peroxide (R12356, EC 1.3.3.6). Catalysed by acyl-CoA oxidase: KUV85_15505.
* Propenoyl-CoA <=> 3-Hydroxypropionyl-CoA. 3-Hydroxypropionyl-CoA <=> Propenoyl-CoA + H2O (R03045, EC 4.2.1.17). Catalysed by enoyl-CoA hydratase: KUV85_02750, KUV85_08620; 3-hydroxyacyl-CoA dehydrogenase / enoyl-CoA hydratase / 3-hydroxybutyryl-CoA epimerase: KUV85_12725.
* beta-Alanine => Pantothenate. ATP + (R)-Pantoate + beta-Alanine <=> AMP + Diphosphate + Pantothenate (R02473, EC 6.3.2.1). Catalysed by pantoate--beta-alanine ligase: panC (KUV85_15645).
* L-Aspartate => beta-Alanine. L-Aspartate <=> beta-Alanine + CO2 (R00489, EC 4.1.1.11). Catalysed by aspartate 1-decarboxylase: KUV85_15650.
* 3-Aminopropanal => beta-Alanine. 3-Aminopropanal + NAD+ + H2O <=> beta-Alanine + NADH + H+ (R00904, EC 1.2.1.3). Catalysed by aldehyde dehydrogenase (NAD+): KUV85_01295, KUV85_09420, KUV85_16465.
* 4-Aminobutyraldehyde => 4-Aminobutanoate. 4-Aminobutyraldehyde + NAD+ + H2O <=> 4-Aminobutanoate + NADH + H+ (R02549, EC 1.2.1.3). Catalysed by aldehyde dehydrogenase (NAD+): KUV85_01295, KUV85_09420, KUV85_16465.

## Compounds on the reference map, across all species
Acetyl-CoA; L-Aspartate; Malonyl-CoA; beta-Alanine; Propanoyl-CoA; Uracil; L-Histidine; 3-Oxopropanoate; Spermidine; 4-Aminobutanoate; Malonate; Carnosine; 5,6-Dihydrouracil; 4-Aminobutyraldehyde; Spermine; Propynoate; Pantothenate; Propenoyl-CoA; 1,3-Diaminopropane; 3-Hydroxypropanoate; N-Acetyl-beta-alanine; beta-Alanyl-N(pi)-methyl-L-histidine; beta-Alanyl-CoA; 3-Ureidopropionate; D-4'-Phosphopantothenate; Quinolinate; beta-Alanyl-L-arginine; beta-Alanyl-L-lysine; 3-Aminopropanal; 3-Hydroxypropionyl-CoA; beta-Nitropropanoate; 3-Aminopropiononitrile

## Related pathways
* Fatty acid biosynthesis; Pyrimidine metabolism; Alanine, aspartate and glutamate metabolism; Arginine and proline metabolism; Cyanoamino acid metabolism; Propanoate metabolism; Pantothenate and CoA biosynthesis
